DUMP biosynthesis in Scleroderma citrinum Foug A

Class: Pyrimidine metabolism. Proteins placed by automatic annotation (unreviewed entries).

Sub-pathway: dUMP from dCTP (dUTP route)
Step 2 of 2: dUTP diphosphatase (EC 3.6.1.23). Genes: SCLCIDRAFT_1209983 (A0A0C3EHU8)
  dUTP + H2O = dUMP + diphosphate + H(+) [RHEA:10248]
